One subsystem of EMBL GEMs Nocardia mikamii NBRC 108933, a genome-scale metabolic model of Nocardia mikamii NBRC 108933: 4 reactions and 8 genes.
The model file names no subsystems; reactions are grouped by the subsystem or pathway that their identifiers have in BiGG, VMH, KEGG or MetaCyc, so a group may be only a fragment of its pathway.

- 2-Oxoglutarate + CoA + H+ + Oxidized ferredoxin => CO2 + Succinyl-CoA + Reduced ferredoxin in the cytosol. 2-oxoglutarate synthase (rev) (EC 1.2.7.3), no gene assigned.
- ATP + Bicarbonate + Pyruvate => ADP + H+ + Oxaloacetate + Phosphate in the cytosol. Pyruvate carboxylase (EC 6.4.1.1), encoded by WP_036504493.1 or WP_062996349.1 or WP_062998790.1 or WP_063000302.1.
- NAD+ + Dihydrolipoamide => H+ + NADH + Lipoamide in the cytosol. Pyruvate dehydrogenase (dihydrolipoamide dehydrogenase) reversible (EC 1.8.1.4), encoded by WP_062999472.1 or WP_063002750.1 or (WP_062994103.1 and WP_063000783.1).
- 2-Oxoglutarate + H+ + Lipoamide <=> CO2 + S Succinyldihydrolipoamide in the cytosol. Oxoglutarate dehydrogenase (lipoamide) (EC 1.2.4.2), no gene assigned.

Subsystem: TCA cycle